Target: SCAND1
Organism: Homo sapiens
Evidence: text mining, prediction, high-throughput screens or automatic expansion of pathway diagrams; not curated as such by hand
Identifier: P57086
Protein name: SCAN domain-containing protein 1

Text-mined or predicted regulation:
Transcription factors without a cited paper, each regulates transcription of SCAND1: CEBPA, E2F4, ETS1, FOXP1, HNF4A, MITF, STAT1, VDR, ZNF263 [PAZAR, DoRothEA confidence D]; CTCF, TFAP2C [ENCODE-proximal, PAZAR, DoRothEA confidence D]; CTCFL, ELK4, GABPA, MAFF, MAFK, MYC, TAF1 [ENCODE-proximal]; SREBF1 [ReMap, DoRothEA confidence D]